# Protein homeostasis > protein quality control > ribosome-associated chaperone activities > NAC chaperone heterodimer > subunit alpha

Organism: Chara braunii
Source: MapMan bin assignment (PLAZA 5.0)

Genes assigned to this bin (3):
- CBR_g49889
- CBR_g56861
- CBR_g55486

Identifier: 19.1.2.1.1
Parent bin: Protein homeostasis > protein quality control > ribosome-associated chaperone activities > NAC chaperone heterodimer
